One subsystem of Aliivibrio_sp__A2_bc49__testmultiplegenomes_RAST_fbamodel_SEED_model (TheMEMOLab/SalmonMicrobialGenomeAtlas_SMGA), a genome-scale metabolic model of Aliivibrio sp.: 8 reactions and 12 genes.
The model file names no subsystems; reactions are grouped by the subsystem or pathway that their identifiers have in BiGG, VMH, KEGG or MetaCyc, so a group may be only a fragment of its pathway.

reaction | equation | compartment | EC | gene rule | PMID
3 oxo glutaryl acp methyl ester synthase | Malonyl-acyl-carrierprotein- + Malonyl-acp-methyl-ester <=> CO2 + ACP + 3-Ketoglutaryl-ACP-methyl-ester | cytosol_0 | - | Aliivibrio_sp._A2_bc49__testmultiplegenomes.RAST.CDS.571 or Aliivibrio_sp._A2_bc49__testmultiplegenomes.RAST.CDS.1518 or Aliivibrio_sp._A2_bc49__testmultiplegenomes.RAST.CDS.525 or Aliivibrio_sp._A2_bc49__testmultiplegenomes.RAST.CDS.1521 or Aliivibrio_sp._A2_bc49__testmultiplegenomes.RAST.CDS.1534 | -
3-oxo-glutaryl-[acp] methyl ester reductase | NADPH + H+ + 3-Ketoglutaryl-ACP-methyl-ester <=> NADP + 3-Hydroxyglutaryl-ACP-methyl-ester | cytosol_0 | 1.1.1.100 | Aliivibrio_sp._A2_bc49__testmultiplegenomes.RAST.CDS.1519 or (Aliivibrio_sp._A2_bc49__testmultiplegenomes.RAST.CDS.522 or Aliivibrio_sp._A2_bc49__testmultiplegenomes.RAST.CDS.523) | -
RXN-11477 | 3-Hydroxyglutaryl-ACP-methyl-ester => H2O + Enoylglutaryl-ACP-methyl-esters | cytosol_0 | 4.2.1.59 | Aliivibrio_sp._A2_bc49__testmultiplegenomes.RAST.CDS.300 | -
RXN-11478 | NADPH + H+ + Enoylglutaryl-ACP-methyl-esters <=> NADP + Glutaryl-ACP-methyl-esters | cytosol_0 | 1.3.1.10 | Aliivibrio_sp._A2_bc49__testmultiplegenomes.RAST.CDS.1473 or Aliivibrio_sp._A2_bc49__testmultiplegenomes.RAST.CDS.1474 | -
RXN-11479 | Malonyl-acyl-carrierprotein- + Glutaryl-ACP-methyl-esters => CO2 + ACP + 3-Ketopimeloyl-ACP-methyl-esters | cytosol_0 | 2.3.1.41 | Aliivibrio_sp._A2_bc49__testmultiplegenomes.RAST.CDS.571 or Aliivibrio_sp._A2_bc49__testmultiplegenomes.RAST.CDS.1521 or Aliivibrio_sp._A2_bc49__testmultiplegenomes.RAST.CDS.1534 or Aliivibrio_sp._A2_bc49__testmultiplegenomes.RAST.CDS.1518 | -
3-oxo-pimeloyl-[acp] methyl ester reductase | NADPH + H+ + 3-Ketopimeloyl-ACP-methyl-esters <=> NADP + 3-hydroxypimeloyl-ACP-methyl-esters | cytosol_0 | 1.1.1.100 | Aliivibrio_sp._A2_bc49__testmultiplegenomes.RAST.CDS.1519 or (Aliivibrio_sp._A2_bc49__testmultiplegenomes.RAST.CDS.523 or Aliivibrio_sp._A2_bc49__testmultiplegenomes.RAST.CDS.522) | -
RXN-11481 | 3-hydroxypimeloyl-ACP-methyl-esters => H2O + Enoylpimeloyl-ACP-methyl-esters | cytosol_0 | 4.2.1.59 | Aliivibrio_sp._A2_bc49__testmultiplegenomes.RAST.CDS.300 | -
biotin synthase | 2 S-Adenosyl-L-methionine + L-Cysteine + Dethiobiotin => L-Alanine + 2 L-Methionine + BIOT + 2 5'-Deoxyadenosine | cytosol_0 | 2.8.1.6 | Aliivibrio_sp._A2_bc49__testmultiplegenomes.RAST.CDS.3660 | -

Subsystem: biotin biosynthesis I